Pathway: Dorso-ventral axis formation - Vulpes vulpes (red fox)
KEGG pathway vvp04320
Organism: Vulpes vulpes (red fox) (Eukaryotes > Animals > Mammals > Carnivora)
Genes are placed on KEGG's reference pathway by orthology. The organism may not use every step.
Class: Organismal Systems > Development and regeneration

Interactions and regulation (reference wiring, genes placed by orthology)
* Key: -> activation, -| inhibition, => induced expression, =| repressed expression, --- binding, -+- dissociation, ..> indirect effect, -/- lost interaction, ... state change.
* EGFR -> GRB2
* SOS2/SOS1 --- GRB2
* KRAS --- GRB2
* KRAS -> BRAF
* MAPK1/MAPK3 phosphorylates ETS1
* MAPK1/MAPK3 -| ETV7/ETV6

Genes
* SPIRE2 (112924550): spire [K02098]
* SPIRE1 (112925303): spire [K02098]
* PIWIL4 (112915767): piwi-like protein 4 [K02156]
* PIWIL2 (112926725): piwi-like protein 2 [K02156]
* PIWIL1 (112933855): piwi-like protein 1 [K02156]
* FMN2 (112923511): formin 2 [K02184]
* NOTCH1 (112906921): neurogenic locus notch homolog protein 1 [K02599]
* CPEB3 (112913686): cytoplasmic polyadenylation element-binding protein [K02602]
* CPEB2 (112919891): cytoplasmic polyadenylation element-binding protein [K02602]
* CPEB1 (112921250): cytoplasmic polyadenylation element-binding protein [K02602]
* CPEB4 (112926024): cytoplasmic polyadenylation element-binding protein [K02602]
* ETS1 (112920262): C-ets-1 [K02678]
* SOS2 (112921310): son of sevenless homolog 2 [K03099]
* SOS1 (112935267): son of sevenless homolog 1 isoform X1 [K03099]
* ETV7 (112913936): ETS translocation variant 6/7 [K03211]
* ETV6 (112917282): ETS translocation variant 6/7 [K03211]
* EGFR (112925820): epidermal growth factor receptor [K04361; EC 2.7.10.1]
* GRB2 (112920790): growth factor receptor-bound protein 2 [K04364]
* BRAF (112907060): serine/threonine-protein kinase B-raf isoform X1 [K04365; EC 2.7.11.1]
* MAPK1 (112907501): mitogen-activated protein kinase 1 [K04371; EC 2.7.11.24]
* MAPK3 (112929340): mitogen-activated protein kinase 3 [K04371; EC 2.7.11.24]
* KRAS (112917213): GTPase KRas isoform X1 [K07827]
* NOTCH2 (112912052): neurogenic locus notch homolog protein 2 [K20994]
* NOTCH3 (112913198): LOW QUALITY PROTEIN: neurogenic locus notch homolog protein 3 [K20995]
* NOTCH4 (112913644): neurogenic locus notch homolog protein 4 isoform X1 [K20996]
